MapMan bin: Cell cycle organisation > mitosis and meiosis > sister chromatid separation > spindle assembly checkpoint machinery > checkpoint protein (RAD17)
Species: Actinidia chinensis
Database: MapMan bin assignment (PLAZA 5.0)
Identifier: 13.3.4.5.8
Parent bin: Cell cycle organisation > mitosis and meiosis > sister chromatid separation > spindle assembly checkpoint machinery

Genes assigned to this bin (2):
- Actinidia23072
- Actinidia02613
